Glycolysis in Weeksella virosa DSM 16922

Genome GCF_000189415.1 (Bacteroidota); 10 of 18 orthologous groups present.

- Pgi, Glucose-6-phosphate isomerase (COG0166; EC 5.3.1.9): WEEVI_RS04360 (WP_013597953.1, 552 aa)
- PfkA, 6-phosphofructokinase, ATP- or PPi-dependent (COG0205; EC 2.7.1.11;EC 2.7.1.90): WEEVI_RS07880 (WP_013598620.1, 323 aa)
- RbsK, 6-phosphofructokinase, ribokinase family (COG0524; EC 2.7.1.11): WEEVI_RS05445 (WP_013598156.1, 306 aa)
- Fba, Fructose bisphosphate aldolase, class II (COG0191; EC 4.1.2.13): WEEVI_RS03365 (WP_041942055.1, 355 aa)
- TpiA, Triosephosphate isomerase (COG0149; EC 5.3.1.1): WEEVI_RS07725 (WP_013598588.1, 252 aa)
- GapA, Glyceraldehyde-3-phosphate dehydrogenase (COG0057; EC 1.2.1.12): WEEVI_RS06000 (WP_013598265.1, 479 aa), WEEVI_RS07875 (WP_013598619.1, 335 aa)
- Pgk, 3-phosphoglycerate kinase (COG0126; EC 2.7.2.3): WEEVI_RS05240 (WP_013598117.1, 396 aa)
- GpmI, Phosphoglycerate mutase, BPG-independent (COG0696; EC 5.4.2.12): WEEVI_RS03180 (WP_041942250.1, 509 aa)
- Eno, Enolase (COG0148; EC 4.2.1.11): WEEVI_RS07795 (WP_013598602.1, 430 aa)
- PykF, Pyruvate kinase (COG0469; EC 2.7.1.40): WEEVI_RS05505 (WP_013598167.1, 479 aa)
Not found in this genome: Glk (COG0837), Hxk (COG5026), OxdD (COG2140), Pfk2 (COG4809), Fba1 (COG3588), FbaB (COG1830), GpmA (COG0588), ApgM (COG3635)
